One subsystem of EMBL GEMs Bartonella vinsonii subsp berkhoffii str Winnie, a genome-scale metabolic model of Bartonella vinsonii subsp berkhoffii str Winnie: 12 reactions and 11 genes.
The model file names no subsystems; reactions are grouped by the subsystem or pathway that their identifiers have in BiGG, VMH, KEGG or MetaCyc, so a group may be only a fragment of its pathway.

reaction | equation | compartment | EC | gene rule | PMID
3-deoxy-D-arabino-heptulosonate 7-phosphate synthetase | D-Erythrose 4-phosphate + H2O + Phosphoenolpyruvate → 2-Dehydro-3-deoxy-D-arabino-heptonate 7-phosphate + Phosphate | cytosol | 2.5.1.54 | WP_010704951.1 | -
3-dehydroquinate synthase | 2-Dehydro-3-deoxy-D-arabino-heptonate 7-phosphate → 3-Dehydroquinate + Phosphate | cytosol | 4.2.3.4 | WP_010705923.1 | -
3-dehydroquinate dehydratase, irreversible | 3-Dehydroquinate → 3-Dehydroshikimate + H2O | cytosol | 4.2.1.10 | WP_010704607.1 or WP_015398929.1 | -
Shikimate dehydrogenase | 3-Dehydroshikimate + H+ + NADPH ⇌ NADP+ + Shikimate | cytosol | 1.1.1.282 | WP_010704460.1 | -
Shikimate kinase | ATP + Shikimate → ADP + H+ + Shikimate 5-phosphate | cytosol | 2.7.1.71 | WP_010705922.1 | -
3-phosphoshikimate 1-carboxyvinyltransferase | Phosphoenolpyruvate + Shikimate 5-phosphate ⇌ 5-O-(1-Carboxyvinyl)-3-phosphoshikimate + Phosphate | cytosol | 2.5.1.19 | WP_010704585.1 | -
Chorismate synthase | 5-O-(1-Carboxyvinyl)-3-phosphoshikimate → Chorismate + Phosphate | cytosol | 4.2.3.5 | WP_010704852.1 | -
Chorismate mutase | Chorismate → Prephenate | cytosol | 5.4.99.5 | WP_010704709.1 | -
Prephenate dehydrogenase | NAD+ + Prephenate → 3-(4-Hydroxyphenyl)pyruvate + CO2 + NADH | cytosol | 1.3.1.12 | WP_010704585.1 or WP_015399421.1 | -
Tyrosine transaminase | 2-Oxoglutarate + L-Tyrosine ⇌ 3-(4-Hydroxyphenyl)pyruvate + L-Glutamate | cytosol | 2.6.1.1, 2.6.1.5, 2.6.1.57 | WP_015399205.1 | -
Phenylalanine transaminase | 2-Oxoglutarate + L-Phenylalanine ⇌ L-Glutamate + Phenylpyruvate | cytosol | 2.6.1.9 | WP_015399205.1 | -
Prephenate dehydratase | H+ + Prephenate → CO2 + H2O + Phenylpyruvate | cytosol | 4.2.1.91 | WP_010704709.1 | -

Subsystem: Tyrosine, Tryptophan, and Phenylalanine Metabolism